Organism: Oryza sativa Japonica Group
Source: PlantRegMap
Method: promoter motif matches that lie in conserved elements or pass the FunTFBS conservation filter

Targets with a functional binding site (FunTFBS) (25):
LOC_Os01g04270, LOC_Os01g52790, LOC_Os01g71860, LOC_Os02g20920, LOC_Os03g15100, LOC_Os03g28940, LOC_Os03g49400, LOC_Os03g50880, LOC_Os04g54050, LOC_Os04g54720, LOC_Os05g05510, LOC_Os06g29440, LOC_Os07g15290, LOC_Os08g15880, LOC_Os08g17530, LOC_Os08g29660, LOC_Os08g38490, LOC_Os09g16510, LOC_Os11g12550, LOC_Os11g42580, LOC_Os11g45090, LOC_Os12g01580, LOC_Os12g08960, LOC_Os12g15570, LOC_Os12g15580

Targets with a motif in a conserved element (81):
LOC_Os01g32720, LOC_Os01g18080, LOC_Os08g08420, LOC_Os02g45590, LOC_Os07g03140, LOC_Os01g13930, LOC_Os01g31360, LOC_Os09g08510, LOC_Os10g01380, LOC_Os01g27620, LOC_Os01g41800, LOC_Os04g45210, LOC_Os12g09080, LOC_Os03g14030, LOC_Os04g54570, LOC_Os09g03580, LOC_Os07g10810, LOC_Os12g33954, LOC_Os03g50320, LOC_Os03g10090, LOC_Os04g08788, LOC_Os11g04820, LOC_Os03g31480, LOC_Os09g22110, LOC_Os08g21849,
LOC_Os10g20830, LOC_Os02g53520, LOC_Os02g50960, LOC_Os03g27110, LOC_Os12g04680, LOC_Os10g22460, LOC_Os01g07376, LOC_Os01g59819, LOC_Os01g29507, LOC_Os05g32350, LOC_Os04g25570, LOC_Os11g15630, LOC_Os05g14560, LOC_Os01g51420, LOC_Os10g13410, LOC_Os05g38030, LOC_Os03g20910, LOC_Os01g24080, LOC_Os07g43170, LOC_Os01g34870, LOC_Os01g65770, LOC_Os01g34050, LOC_Os04g23230, LOC_Os12g13460, LOC_Os01g57870,
LOC_Os12g38990, LOC_Os04g45200, LOC_Os12g23610, LOC_Os08g31250, LOC_Os10g30340, LOC_Os01g61110, LOC_Os07g17470, LOC_Os11g29690, LOC_Os04g34510, LOC_Os10g20880, LOC_Os09g15240, LOC_Os09g25270, LOC_Os05g03900, LOC_Os08g25960, LOC_Os12g34154, LOC_Os09g21010, LOC_Os08g41440, LOC_Os03g40520, LOC_Os01g04930, LOC_Os10g06680, LOC_Os01g65630, LOC_Os07g27030, LOC_Os09g19490, LOC_Os02g49840, LOC_Os12g32840,
LOC_Os10g15320, LOC_Os05g06320, LOC_Os01g51634, LOC_Os08g23200, LOC_Os06g14800, LOC_Os03g61280

Regulon: LOC_Os09g35910 targets
Family: HD-ZIP
